A KEGG organism pathway
Organism: Mycolicibacterium thermoresistibile (Prokaryotes > Bacteria > Actinomycetota > Mycolicibacterium)
Genes are placed on KEGG's reference pathway by orthology. The organism may not use every step.

Reactions:
* 2-Hydroxy-2,4-pentadienoate => 4-Hydroxy-2-oxopentanoate. 2-Hydroxy-2,4-pentadienoate + H2O <=> 4-Hydroxy-2-oxopentanoate (R02601, EC 4.2.1.80). Catalysed by 2-keto-4-pentenoate hydratase: mhpD (4412656_04052).
* 4-Hydroxy-2-oxopentanoate => Pyruvate + Acetaldehyde. Acetaldehyde + Pyruvate <=> 4-Hydroxy-2-oxopentanoate (R00750, EC 4.1.3.39). Catalysed by 4-hydroxy 2-oxovalerate aldolase: bphI (4412656_04050).
* Acetaldehyde => Acetyl-CoA. Acetaldehyde + CoA + NAD+ <=> Acetyl-CoA + NADH + H+ (R00228, EC 1.2.1.10). Catalysed by acetaldehyde dehydrogenase: bphJ (4412656_04051).

Compounds on the reference map, across all species:
Pyruvate; Acetyl-CoA; Acetaldehyde; Catechol; Anthranilate; Benzoate; 2-Hydroxy-2,4-pentadienoate; Salicylate; 2-Hydroxy-6-oxo-6-phenylhexa-2,4-dienoate; 4-Chlorobenzoate; 2-Hydroxymuconate; Biphenyl-2,3-diol; 4-Chlorophenylacetate; gamma-Oxalocrotonate; 2,2',3-Trihydroxybiphenyl; 4-Hydroxy-2-oxopentanoate; 1,1-Dichloro-2,2-bis(4-chlorophenyl)ethylene; DDT; 4-Chlorobiphenyl; cis-2,3-Dihydro-2,3-dihydroxy-4'-chlorobiphenyl; 2,3-Dihydroxy-4'-chlorobiphenyl; 2-Hydroxy-6-oxo-6-(4'-chlorophenyl)-hexa-2,4-dienoate; Biphenyl; cis-2,3-Dihydro-2,3-dihydroxybiphenyl; 1,1-Dichloro-2-(dihydroxy-4'-chlorophenyl)-2-(4'-chlorophenyl)ethylene; 6-Oxo-2-hydroxy-7-(4'-chlorophenyl)-3,8,8-trichloroocta-2E,4E,7E-trienoate; 2-(4'-Chlorophenyl)-3,3-dichloropropenoate; 2,3,7,8-Tetrachlorodibenzodioxin; Dibenzofuran; 2-Hydroxy-6-oxo-6-(2-hydroxyphenyl)-hexa-2,4-dienoate; Dibenzo-p-dioxin; 2,2',3-Trihydroxydiphenylether; 2-Hydroxy-6-oxo-6-(2-hydroxyphenoxy)-hexa-2,4-dienoate; Carbazole; 2'-Aminobiphenyl-2,3-diol; 2-Hydroxy-6-oxo-(2'-aminophenyl)-hexa-2,4-dienoate; 3,4,3',4'-Tetrachlorobiphenyl; 2-Hydroxy-3-chloropenta-2,4-dienoate; 3,3',4,4',5-Pentachlorobiphenyl; 1,2,3,7,8-Pentachlorodibenzodioxin; 1,2,3,4,7,8-Hexachlorodibenzodioxin; 1,2,3,6,7,8-Hexachlorodibenzodioxin; 1,2,3,7,8,9-Hexachlorodibenzodioxin; 1,2,3,4,6,7,8-Heptachlorodibenzodioxin; 2,3,7,8-Tetrachlorodibenzofuran; 1,2,3,7,8-Pentachlorodibenzofuran; 2,3,4,7,8-Pentachlorodibenzofuran; 1,2,3,4,7,8-Hexachlorodibenzofuran; 1,2,3,7,8,9-Hexachlorodibenzofuran; 1,2,3,6,7,8-Hexachlorodibenzofuran; 2,3,4,6,7,8-Hexachlorodibenzofuran; 1,2,3,4,6,7,8-Heptachlorodibenzofuran; 1,2,3,4,7,8,9-Heptachlorodibenzofuran; 1,2,3,4,6,7,8,9-Octachlorodibenzofuran; 3,4,4',5-Tetrachlorobiphenyl; 3,4,5,3',4',5'-Hexachlorobiphenyl; 2,3,4,3',4'-Pentachlorobiphenyl; 2,3,4,4',5-Pentachlorobiphenyl; 2,3',4,4',5-Pentachlorobiphenyl; 2,3',4,4',5'-Pentachlorobiphenyl; 2,3,3',4,4',5-Hexachlorobiphenyl; 2,3,3',4,4',5'-Hexachlorobiphenyl; 2,3',4,4',5,5'-Hexachlorobiphenyl; 2,3,3',4,4',5,5'-Heptachlorobiphenyl; 1,2,3,4,6,7,8,9-Octachlorodibenzo-p-dioxin; cis-3-[2,2-Dichloro-1-(4-chlorophenyl)vinyl]-6-chlorocyclohexa-3,5-diene-1,2-diol

The pathway described above: Dioxin degradation - Mycolicibacterium thermoresistibile
KEGG pathway mthn00621
Class: Metabolism > Xenobiotics biodegradation and metabolism

Dioxins and dioxin-like compounds, including PCDDs, PCDFs and PCBs, are persistent organic pollutants (POPs) that are resistant to environmental degradation. However, POPs can be degraded by certain microorganisms with acquisition of a novel set of enzymes, such as biphenyl degradation by Paraburkholderia xenovorans LB400 involving four novel enzymes encoded in operon-like structures. DDT, another POP, and carbazol are also known to be degraded in similar pathways.

Related pathways:
* Citrate cycle (TCA cycle); Tyrosine metabolism; Benzoate degradation; Fluorobenzoate degradation; Pyruvate metabolism; Aminobenzoate degradation
